Regulon: Cucsa.248870 targets
Species: Cucumis sativus
Database: PlantRegMap
Method: promoter scan with the factor's binding motif, no further support

Genes with the motif in their promoter (466):
Cucsa.259430, Cucsa.098260, Cucsa.256610, Cucsa.102100, Cucsa.044720, Cucsa.048020, Cucsa.302240, Cucsa.248410, Cucsa.038810, Cucsa.117760, Cucsa.284590, Cucsa.098390, Cucsa.253170, Cucsa.115600, Cucsa.158690, Cucsa.053530, Cucsa.265960, Cucsa.334700, Cucsa.045900, Cucsa.232900, Cucsa.088320, Cucsa.132560, Cucsa.286570, Cucsa.143910, Cucsa.332440,
Cucsa.157490, Cucsa.284490, Cucsa.339650, Cucsa.320270, Cucsa.091080, Cucsa.140630, Cucsa.184530, Cucsa.178940, Cucsa.374420, Cucsa.338850, Cucsa.170730, Cucsa.176740, Cucsa.124830, Cucsa.051400, Cucsa.065870, Cucsa.108260, Cucsa.312170, Cucsa.153500, Cucsa.107070, Cucsa.326860.2, Cucsa.018010, Cucsa.339280, Cucsa.310770, Cucsa.050470, Cucsa.303610,
Cucsa.010950, Cucsa.385280, Cucsa.160630, Cucsa.391950, Cucsa.092500, Cucsa.254990, Cucsa.298570, Cucsa.345760, Cucsa.077470, Cucsa.254890, Cucsa.031650, Cucsa.176480, Cucsa.136020, Cucsa.055100, Cucsa.370330, Cucsa.342550, Cucsa.359970, Cucsa.141590, Cucsa.105360, Cucsa.078750, Cucsa.078500, Cucsa.083860, Cucsa.108510, Cucsa.302640, Cucsa.048440,
Cucsa.092290, Cucsa.281860, Cucsa.085230, Cucsa.173210, Cucsa.253130, Cucsa.338890, Cucsa.037090, Cucsa.107950, Cucsa.145110, Cucsa.339210, Cucsa.053520, Cucsa.031370, Cucsa.077900, Cucsa.184630, Cucsa.360770, Cucsa.337940, Cucsa.119980, Cucsa.253760, Cucsa.090190, Cucsa.319390, Cucsa.031660, Cucsa.385930, Cucsa.105830, Cucsa.092520, Cucsa.057950,
Cucsa.323050, Cucsa.237810, Cucsa.197440, Cucsa.250940, Cucsa.366920, Cucsa.359610, Cucsa.218320, Cucsa.327980, Cucsa.321390, Cucsa.181110, Cucsa.388070, Cucsa.019640, Cucsa.321980, Cucsa.104070, Cucsa.342940, Cucsa.151670, Cucsa.310990, Cucsa.160900, Cucsa.089010, Cucsa.257060, Cucsa.386760, Cucsa.274640, Cucsa.368410, Cucsa.232730, Cucsa.152900,
Cucsa.051330, Cucsa.048600, Cucsa.175540, Cucsa.176930, Cucsa.127570, Cucsa.313560, Cucsa.129580, Cucsa.116510, Cucsa.176230, Cucsa.322060, Cucsa.043250, Cucsa.088160, Cucsa.059990, Cucsa.370480, Cucsa.275410, Cucsa.319320, Cucsa.011050, Cucsa.363700, Cucsa.353790, Cucsa.326220, Cucsa.237600, Cucsa.118900, Cucsa.369500, Cucsa.121050, Cucsa.095190,
Cucsa.064190, Cucsa.097260, Cucsa.087890, Cucsa.258870, Cucsa.122680, Cucsa.385700, Cucsa.189590, Cucsa.374110, Cucsa.134740, Cucsa.012180, Cucsa.121670, Cucsa.197890, Cucsa.198890, Cucsa.106380, Cucsa.196970, Cucsa.031560, Cucsa.107890, Cucsa.156150, Cucsa.387930, Cucsa.089140, Cucsa.330620, Cucsa.103640, Cucsa.007290, Cucsa.394530, Cucsa.318910,
Cucsa.258880, Cucsa.065920, Cucsa.169020, Cucsa.086090, Cucsa.124110, Cucsa.045760, Cucsa.388530, Cucsa.179030, Cucsa.352190, Cucsa.268950, Cucsa.109500.4, Cucsa.044910, Cucsa.362790, Cucsa.117440, Cucsa.157310, Cucsa.059700, Cucsa.105330, Cucsa.236660, Cucsa.012190, Cucsa.118570, Cucsa.310170, Cucsa.320880, Cucsa.306990, Cucsa.250260, Cucsa.388510,
Cucsa.067130, Cucsa.191410, Cucsa.367200, Cucsa.180960, Cucsa.302190, Cucsa.370470, Cucsa.050500, Cucsa.111350, Cucsa.025330, Cucsa.102020, Cucsa.095610, Cucsa.306810, Cucsa.356120, Cucsa.352180, Cucsa.266070, Cucsa.188680, Cucsa.179960, Cucsa.060620, Cucsa.099900, Cucsa.117430.1, Cucsa.363400, Cucsa.302940, Cucsa.365490, Cucsa.153600, Cucsa.283340,
Cucsa.167080, Cucsa.047370, Cucsa.135130, Cucsa.126150, Cucsa.011470, Cucsa.111180, Cucsa.076080, Cucsa.341670, Cucsa.182640, Cucsa.255360, Cucsa.098250, Cucsa.303460, Cucsa.394310, Cucsa.283240, Cucsa.092410, Cucsa.248960, Cucsa.075320, Cucsa.111700, Cucsa.152060, Cucsa.302420, Cucsa.378930, Cucsa.156940, Cucsa.213380, Cucsa.374170, Cucsa.132620,
Cucsa.218810, Cucsa.147060, Cucsa.381860, Cucsa.139320, Cucsa.043300, Cucsa.111670, Cucsa.259740, Cucsa.046560, Cucsa.117280, Cucsa.134350, Cucsa.096280, Cucsa.298400, Cucsa.263450, Cucsa.124540, Cucsa.192980, Cucsa.197540, Cucsa.147000, Cucsa.140440, Cucsa.280390, Cucsa.234290, Cucsa.242620, Cucsa.311270, Cucsa.101020, Cucsa.149290, Cucsa.100420,
Cucsa.360010, Cucsa.076290, Cucsa.241020, Cucsa.274690, Cucsa.303180, Cucsa.095050, Cucsa.139650, Cucsa.286140, Cucsa.254620, Cucsa.356760, Cucsa.339870, Cucsa.219370, Cucsa.248570, Cucsa.151680, Cucsa.045260, Cucsa.332370, Cucsa.364050, Cucsa.018410, Cucsa.102520, Cucsa.088340, Cucsa.177620, Cucsa.094540, Cucsa.130320, Cucsa.272020, Cucsa.158680,
Cucsa.135440, Cucsa.122960, Cucsa.136380, Cucsa.332670, Cucsa.121940, Cucsa.356180, Cucsa.130170, Cucsa.122730, Cucsa.084000, Cucsa.275360, Cucsa.284790, Cucsa.108700, Cucsa.292840, Cucsa.055900, Cucsa.202430, Cucsa.198390, Cucsa.193940, Cucsa.394690, Cucsa.158630, Cucsa.185280, Cucsa.213560, Cucsa.365220, Cucsa.303620, Cucsa.047750, Cucsa.286340,
Cucsa.152850, Cucsa.025400, Cucsa.005000, Cucsa.124960, Cucsa.161760, Cucsa.244560, Cucsa.144110, Cucsa.104800, Cucsa.302830, Cucsa.363590, Cucsa.120170, Cucsa.207720, Cucsa.170080, Cucsa.155340, Cucsa.394680, Cucsa.338860, Cucsa.306580, Cucsa.201220, Cucsa.342960, Cucsa.051290, Cucsa.104980, Cucsa.391850, Cucsa.237540, Cucsa.339250, Cucsa.105370,
Cucsa.228760, Cucsa.163120, Cucsa.200410, Cucsa.310760, Cucsa.313770, Cucsa.138960, Cucsa.123280, Cucsa.322710, Cucsa.045770, Cucsa.352470, Cucsa.140640, Cucsa.031810, Cucsa.124980, Cucsa.342310, Cucsa.357470, Cucsa.201090, Cucsa.361010, Cucsa.094340, Cucsa.076120, Cucsa.307050, Cucsa.272550, Cucsa.089920, Cucsa.240170, Cucsa.340510, Cucsa.283350,
Cucsa.228440, Cucsa.220240, Cucsa.045610, Cucsa.001370, Cucsa.271220, Cucsa.197580, Cucsa.332610, Cucsa.255000, Cucsa.109190, Cucsa.288460, Cucsa.242990, Cucsa.032220, Cucsa.252170, Cucsa.034690, Cucsa.384870, Cucsa.129180, Cucsa.192730, Cucsa.122160, Cucsa.075560, Cucsa.136530, Cucsa.349340, Cucsa.115680, Cucsa.314040, Cucsa.239870, Cucsa.362750,
Cucsa.121020, Cucsa.359300, Cucsa.167220, Cucsa.205310, Cucsa.123190, Cucsa.156170, Cucsa.127100, Cucsa.180210, Cucsa.102640, Cucsa.120120, Cucsa.118460, Cucsa.130700, Cucsa.357590, Cucsa.251610, Cucsa.217830, Cucsa.095570, Cucsa.135890, Cucsa.277730, Cucsa.116690, Cucsa.045430, Cucsa.250420, Cucsa.159840, Cucsa.271630, Cucsa.308130, Cucsa.255930,
Cucsa.102650, Cucsa.280350, Cucsa.050850, Cucsa.226940, Cucsa.378830, Cucsa.348710, Cucsa.395020, Cucsa.312420, Cucsa.200140, Cucsa.383540, Cucsa.165970, Cucsa.321430, Cucsa.365810, Cucsa.160510, Cucsa.129630, Cucsa.036170, Cucsa.319570, Cucsa.251140, Cucsa.136570, Cucsa.382010, Cucsa.091090, Cucsa.242540, Cucsa.265800, Cucsa.161020, Cucsa.103630,
Cucsa.330820, Cucsa.356460, Cucsa.059720, Cucsa.112160, Cucsa.119380, Cucsa.342790, Cucsa.218200, Cucsa.135900, Cucsa.302140, Cucsa.369490, Cucsa.341070, Cucsa.348880, Cucsa.132060, Cucsa.245740, Cucsa.218450, Cucsa.004570
